# LOC100283475
Organism: Zea mays

Receptors in cell-cell communication lists:
- A0A3L6EHJ6: listed by PlantPhoneDB; from orthologs
- LOC103626007: listed by PlantPhoneDB; from orthologs